Cell Envelope Biosynthesis in Sphingopyxis terrae NBRC 15098 203 1
Subsystem of EMBL GEMs Sphingopyxis terrae NBRC 15098 203 1, a genome-scale metabolic model of Sphingopyxis terrae NBRC 15098 203 1. It holds 110 reactions and 42 genes.
The model file names no subsystems; reactions are grouped by the subsystem or pathway that their identifiers have in BiGG, VMH, KEGG or MetaCyc, so a group may be only a fragment of its pathway.

reaction | equation | compartment | EC | gene rule | PMID
3OAR40: 3-oxoacyl-[acyl-carrier-protein] reductase (n-C4:0) | Acetoacetyl-ACP + H+ + NADPH <-> (3R)-3-Hydroxyacyl-[acyl-carrier protein] + NADP+ | cytosol | 1.1.1.100 | WP_003040073.1 or WP_062900795.1 or WP_062900915.1 or WP_062901663.1 or WP_062902942.1 | -
3HAD40: 3-hydroxyacyl-[acyl-carrier-protein] dehydratase (n-C4:0) | (3R)-3-Hydroxyacyl-[acyl-carrier protein] -> But-2-enoyl-[acyl-carrier protein] + H2O | cytosol | 4.2.1.58 | WP_062900581.1 | -
EAR40x: Enoyl-[acyl-carrier-protein] reductase (NADH) (n-C4:0) | But-2-enoyl-[acyl-carrier protein] + H+ + NADH -> Butyryl-ACP (n-C4:0ACP) + NAD+ | cytosol | 2.3.1.- | WP_003047958.1 or WP_062902947.1 | -
3OAS60: 3-oxoacyl-[acyl-carrier-protein] synthase (n-C6:0) | Butyryl-ACP (n-C4:0ACP) + H+ + Malonyl-[acyl-carrier protein] -> 3-Oxohexanoyl-[acyl-carrier protein] + Acyl carrier protein + CO2 | cytosol | 2.3.1.86 | WP_003039414.1 or WP_062901562.1 or WP_062902745.1 | -
3OAR60: 3-oxoacyl-[acyl-carrier-protein] reductase (n-C6:0) | 3-Oxohexanoyl-[acyl-carrier protein] + H+ + NADPH <-> (R)-3-Hydroxyhexanoyl-[acyl-carrier protein] + NADP+ | cytosol | 2.3.1.86 | WP_003040073.1 or WP_062900795.1 or WP_062900915.1 or WP_062901663.1 or WP_062902942.1 | -
3HAD60: 3-hydroxyacyl-[acyl-carrier-protein] dehydratase (n-C6:0) | (R)-3-Hydroxyhexanoyl-[acyl-carrier protein] -> H2O + Trans-Hex-2-enoyl-[acyl-carrier protein] | cytosol | 4.2.1.59 | WP_062900581.1 | -
EAR60x: Enoyl-[acyl-carrier-protein] reductase (NADH) (n-C6:0) | H+ + NADH + Trans-Hex-2-enoyl-[acyl-carrier protein] -> Hexanoyl-ACP (n-C6:0ACP) + NAD+ | cytosol | 2.3.1.- | WP_003047958.1 or WP_062902947.1 | -
3OAS80: 3-oxoacyl-[acyl-carrier-protein] synthase (n-C8:0) | H+ + Hexanoyl-ACP (n-C6:0ACP) + Malonyl-[acyl-carrier protein] -> 3-Oxooctanoyl-[acyl-carrier protein] + Acyl carrier protein + CO2 | cytosol | 2.3.1.86 | WP_003039414.1 or WP_062901562.1 or WP_062902745.1 | -
3OAR80: 3-oxoacyl-[acyl-carrier-protein] reductase (n-C8:0) | 3-Oxooctanoyl-[acyl-carrier protein] + H+ + NADPH <-> (R)-3-Hydroxyoctanoyl-[acyl-carrier protein] + NADP+ | cytosol | 2.3.1.86 | WP_003040073.1 or WP_062900795.1 or WP_062900915.1 or WP_062901663.1 or WP_062902942.1 | -
3HAD80: 3-hydroxyacyl-[acyl-carrier-protein] dehydratase (n-C8:0) | (R)-3-Hydroxyoctanoyl-[acyl-carrier protein] -> H2O + Trans-Oct-2-enoyl-[acyl-carrier protein] | cytosol | 4.2.1.59 | WP_062900581.1 | -
EAR80x: Enoyl-[acyl-carrier-protein] reductase (NADH) (n-C8:0) | H+ + NADH + Trans-Oct-2-enoyl-[acyl-carrier protein] -> NAD+ + Octanoyl-ACP (n-C8:0ACP) | cytosol | 2.3.1.- | WP_003047958.1 or WP_062902947.1 | -
3OAS100: 3-oxoacyl-[acyl-carrier-protein] synthase (n-C10:0) | H+ + Malonyl-[acyl-carrier protein] + Octanoyl-ACP (n-C8:0ACP) -> 3-Oxodecanoyl-[acyl-carrier protein] + Acyl carrier protein + CO2 | cytosol | 2.3.1.86 | WP_003039414.1 or WP_062901562.1 or WP_062902745.1 | -
3OAR100: 3-oxoacyl-[acyl-carrier-protein] reductase (n-C10:0) | 3-Oxodecanoyl-[acyl-carrier protein] + H+ + NADPH <-> (R)-3-Hydroxydecanoyl-[acyl-carrier protein] + NADP+ | cytosol | 2.3.1.86 | WP_003040073.1 or WP_062900795.1 or WP_062900915.1 or WP_062901663.1 or WP_062902942.1 | -
3HAD100: 3-hydroxyacyl-[acyl-carrier-protein] dehydratase (n-C10:0) | (R)-3-Hydroxydecanoyl-[acyl-carrier protein] -> H2O + Trans-Dec-2-enoyl-[acyl-carrier protein] | cytosol | 4.2.1.59 | WP_062900581.1 | -
EAR100x: Enoyl-[acyl-carrier-protein] reductase (NADH) (n-C10:0) | H+ + NADH + Trans-Dec-2-enoyl-[acyl-carrier protein] -> Decanoyl-ACP (n-C10:0ACP) + NAD+ | cytosol | 2.3.1.- | WP_003047958.1 or WP_062902947.1 | -
3OAS120: 3-oxoacyl-[acyl-carrier-protein] synthase (n-C12:0) | Decanoyl-ACP (n-C10:0ACP) + H+ + Malonyl-[acyl-carrier protein] -> 3-Oxododecanoyl-[acyl-carrier protein] + Acyl carrier protein + CO2 | cytosol | 2.3.1.86 | WP_003039414.1 or WP_062901562.1 or WP_062902745.1 | -
3OAR120: 3-oxoacyl-[acyl-carrier-protein] reductase (n-C12:0) | 3-Oxododecanoyl-[acyl-carrier protein] + H+ + NADPH <-> (R)-3-Hydroxydodecanoyl-[acyl-carrier protein] + NADP+ | cytosol | 2.3.1.86 | WP_003040073.1 or WP_062900795.1 or WP_062900915.1 or WP_062901663.1 or WP_062902942.1 | -
3HAD120: 3-hydroxyacyl-[acyl-carrier-protein] dehydratase (n-C12:0) | (R)-3-Hydroxydodecanoyl-[acyl-carrier protein] -> H2O + Trans-Dodec-2-enoyl-[acyl-carrier protein] | cytosol | 4.2.1.59 | WP_062900581.1 | -
EAR120x: Enoyl-[acyl-carrier-protein] reductase (NADH) (n-C12:0) | H+ + NADH + Trans-Dodec-2-enoyl-[acyl-carrier protein] -> Dodecanoyl-ACP (n-C12:0ACP) + NAD+ | cytosol | 2.3.1.- | WP_003047958.1 or WP_062902947.1 | -
3OAS140: 3-oxoacyl-[acyl-carrier-protein] synthase (n-C14:0) | Dodecanoyl-ACP (n-C12:0ACP) + H+ + Malonyl-[acyl-carrier protein] -> 3-Oxotetradecanoyl-[acyl-carrier protein] + Acyl carrier protein + CO2 | cytosol | 2.3.1.86 | WP_003039414.1 or WP_062901562.1 or WP_062902745.1 | -
3OAR140: 3-oxoacyl-[acyl-carrier-protein] reductase (n-C14:0) | 3-Oxotetradecanoyl-[acyl-carrier protein] + H+ + NADPH <-> (R)-3-Hydroxytetradecanoyl-[acyl-carrier protein] + NADP+ | cytosol | 2.3.1.86 | WP_003040073.1 or WP_062900795.1 or WP_062900915.1 or WP_062901663.1 or WP_062902942.1 | -
3HAD140: 3-hydroxyacyl-[acyl-carrier-protein] dehydratase (n-C14:0) | (R)-3-Hydroxytetradecanoyl-[acyl-carrier protein] -> H2O + Trans-Tetradec-2-enoyl-[acyl-carrier protein] | cytosol | 4.2.1.59 | WP_062900581.1 | -
EAR140x: Enoyl-[acyl-carrier-protein] reductase (NADH) (n-C14:0) | H+ + NADH + Trans-Tetradec-2-enoyl-[acyl-carrier protein] -> Myristoyl-ACP (n-C14:0ACP) + NAD+ | cytosol | 2.3.1.- | WP_003047958.1 or WP_062902947.1 | -
3OAS160: 3-oxoacyl-[acyl-carrier-protein] synthase (n-C16:0) | H+ + Malonyl-[acyl-carrier protein] + Myristoyl-ACP (n-C14:0ACP) -> 3-Oxohexadecanoyl-[acyl-carrier protein] + Acyl carrier protein + CO2 | cytosol | 2.3.1.86 | WP_003039414.1 or WP_062901562.1 or WP_062902745.1 | -
3OAR160: 3-oxoacyl-[acyl-carrier-protein] reductase (n-C16:0) | 3-Oxohexadecanoyl-[acyl-carrier protein] + H+ + NADPH <-> R-3-hydroxypalmitoyl-[acyl-carrier protein] + NADP+ | cytosol | 2.3.1.86 | WP_003040073.1 or WP_062900795.1 or WP_062900915.1 or WP_062901663.1 or WP_062902942.1 | -
3HAD160: 3-hydroxyacyl-[acyl-carrier-protein] dehydratase (n-C16:0) | R-3-hydroxypalmitoyl-[acyl-carrier protein] -> H2O + Trans-Hexadec-2-enoyl-[acyl-carrier protein] | cytosol | 4.2.1.59 | WP_062900581.1 | -
EAR160x: Enoyl-[acyl-carrier-protein] reductase (NADH) (n-C16:0) | H+ + NADH + Trans-Hexadec-2-enoyl-[acyl-carrier protein] -> NAD+ + Palmitoyl-ACP (n-C16:0ACP) | cytosol | 1.3.1.9 | WP_003047958.1 or WP_062902947.1 | -
3OAS180: 3-oxoacyl-[acyl-carrier-protein] synthase (n-C18:0) | H+ + Malonyl-[acyl-carrier protein] + Palmitoyl-ACP (n-C16:0ACP) -> 3-Oxooctadecanoyl-[acyl-carrier protein] + Acyl carrier protein + CO2 | cytosol | 2.3.1.41 | WP_003039414.1 or WP_062901562.1 or WP_062902745.1 | -
3OAR180: 3-oxoacyl-[acyl-carrier-protein] reductase (n-C18:0) | 3-Oxooctadecanoyl-[acyl-carrier protein] + H+ + NADPH <-> (R)-3-Hydroxyoctadecanoyl-[acyl-carrier protein] + NADP+ | cytosol | 1.1.1.100 | WP_003040073.1 or WP_062900795.1 or WP_062900915.1 or WP_062901663.1 or WP_062902942.1 | -
3HAD180: 3-hydroxyacyl-[acyl-carrier-protein] dehydratase (n-C18:0) | (R)-3-Hydroxyoctadecanoyl-[acyl-carrier protein] -> H2O + Trans-octadec-2-enoyl-[acyl-carrier protein] | cytosol | 4.2.1.61 | WP_062900581.1 | -
EAR180x: Enoyl-[acyl-carrier-protein] reductase (NADH) (n-C18:0) | H+ + NADH + Trans-octadec-2-enoyl-[acyl-carrier protein] -> NAD+ + Octadecanoyl-ACP (n-C18:0ACP) | cytosol | 1.3.1.9 | WP_003047958.1 or WP_062902947.1 | -
EAR180y: Enoyl-[acyl-carrier-protein] reductase (NADPH) (n-C18:0) | H+ + NADPH + Trans-octadec-2-enoyl-[acyl-carrier protein] -> NADP+ + Octadecanoyl-ACP (n-C18:0ACP) | cytosol | 1.3.1.10 | WP_003047958.1 | -
AACPS1: Acyl-[acyl-carrier-protein] synthetase (n-C14:0) | Acyl carrier protein + ATP + Tetradecanoate (n-C14:0) -> AMP + Myristoyl-ACP (n-C14:0ACP) + Diphosphate | cytosol | 6.2.1.20 | WP_062902697.1 | -
AACPS2: Acyl-[acyl-carrier-protein] synthetase  (n-C14:1) | Acyl carrier protein + ATP + Tetradecenoate (n-C14:1) -> AMP + Diphosphate + Cis-tetradec-7-enoyl-[acyl-carrier protein] (n-C14:1) | cytosol | 6.2.1.20 | WP_062902697.1 | -
3OAS161: 3-oxoacyl-[acyl-carrier-protein] synthase (n-C16:1) | H+ + Malonyl-[acyl-carrier protein] + Cis-tetradec-7-enoyl-[acyl-carrier protein] (n-C14:1) -> 3-oxo-cis-palm-9-eoyl-[acyl-carrier protein] + Acyl carrier protein + CO2 | cytosol | 2.3.1.41 | WP_003039414.1 or WP_062901562.1 or WP_062902745.1 | -
3OAR161: 3-oxoacyl-[acyl-carrier-protein] reductase (n-C16:1) | 3-oxo-cis-palm-9-eoyl-[acyl-carrier protein] + H+ + NADPH -> (R)-3-hydroxy-cis-palm-9-eoyl-[acyl-carrier protein] + NADP+ | cytosol | 1.1.1.100 | WP_003040073.1 or WP_062900795.1 or WP_062900915.1 or WP_062901663.1 or WP_062902942.1 | -
3HAD161: 3-hydroxyacyl-[acyl-carrier-protein] dehydratase (n-C16:1) | (R)-3-hydroxy-cis-palm-9-eoyl-[acyl-carrier protein] -> H2O + Trans-3-cis-9-palmitoleoyl-[acyl-carrier protein] | cytosol | 4.2.1.61 | WP_062900581.1 | -
EAR161x: Enoyl-[acyl-carrier-protein] reductase (NADH) (n-C16:1) | H+ + NADH + Trans-3-cis-9-palmitoleoyl-[acyl-carrier protein] -> Cis-hexadec-9-enoyl-[acyl-carrier protein] (n-C16:1) + NAD+ | cytosol | 1.3.1.9 | WP_003047958.1 or WP_062902947.1 | -
3OAS181: 3-oxoacyl-[acyl-carrier-protein] synthase (n-C18:1) | H+ + Cis-hexadec-9-enoyl-[acyl-carrier protein] (n-C16:1) + Malonyl-[acyl-carrier protein] -> 3-oxo-cis-vacc-11-enoyl-[acyl-carrier protein] + Acyl carrier protein + CO2 | cytosol | 2.3.1.179 | WP_003039414.1 or WP_062901562.1 or WP_062902745.1 | -
3OAR181: 3-oxoacyl-[acyl-carrier-protein] reductase (n-C18:1) | 3-oxo-cis-vacc-11-enoyl-[acyl-carrier protein] + H+ + NADPH -> (R)-3-hydroxy-cis-vacc-11-enoyl-[acyl-carrier protein] + NADP+ | cytosol | 1.1.1.100 | WP_003040073.1 or WP_062900795.1 or WP_062900915.1 or WP_062901663.1 or WP_062902942.1 | -
3HAD181: 3-hydroxyacyl-[acyl-carrier-protein] dehydratase (n-C18:1) | (R)-3-hydroxy-cis-vacc-11-enoyl-[acyl-carrier protein] -> H2O + Trans-3-cis-11-vacceoyl-[acyl-carrier protein] | cytosol | 4.2.1.61 | WP_062900581.1 | -
EAR181x: Enoyl-[acyl-carrier-protein] reductase (NADH) (n-C18:1) | H+ + NADH + Trans-3-cis-11-vacceoyl-[acyl-carrier protein] -> NAD+ + Cis-octadec-11-enoyl-[acyl-carrier protein] (n-C18:1) | cytosol | 1.3.1.9 | WP_003047958.1 or WP_062902947.1 | -
EAR181y: Enoyl-[acyl-carrier-protein] reductase (NADPH) (n-C18:1) | H+ + NADPH + Trans-3-cis-11-vacceoyl-[acyl-carrier protein] -> NADP+ + Cis-octadec-11-enoyl-[acyl-carrier protein] (n-C18:1) | cytosol | 1.3.1.10 | WP_003047958.1 | -
AACPS3: Acyl-[acyl-carrier-protein] synthetase  (n-C16:0) | Acyl carrier protein + ATP + Hexadecanoate (n-C16:0) -> AMP + Palmitoyl-ACP (n-C16:0ACP) + Diphosphate | cytosol | 6.2.1.20 | WP_062902697.1 | -
AACPS4: Acyl-[acyl-carrier-protein] synthetase  (n-C16:1) | Acyl carrier protein + ATP + Hexadecenoate (n-C16:1) -> AMP + Cis-hexadec-9-enoyl-[acyl-carrier protein] (n-C16:1) + Diphosphate | cytosol | - | WP_062902697.1 | -
AACPS5: Acyl-[acyl-carrier-protein] synthetase  (n-C18:1) | Acyl carrier protein + ATP + Octadecenoate (n-C18:1) -> AMP + Cis-octadec-11-enoyl-[acyl-carrier protein] (n-C18:1) + Diphosphate | cytosol | - | WP_062902697.1 | -
AACPS6: Acyl-[acyl-carrier-protein] synthetase  (n-C18:0) | Acyl carrier protein + ATP + Octadecanoate (n-C18:0) -> AMP + Octadecanoyl-ACP (n-C18:0ACP) + Diphosphate | cytosol | 6.2.1.20 | WP_062902697.1 | -
AACPS7: Acyl-[acyl-carrier-protein] synthetase  (n-C12:0) | Acyl carrier protein + ATP + Dodecanoate (n-C12:0) -> AMP + Dodecanoyl-ACP (n-C12:0ACP) + Diphosphate | cytosol | 6.2.1. | WP_062902697.1 | -
AACPS8: Acyl-[acyl-carrier-protein] synthetase  (n-C10:0) | Acyl carrier protein + ATP + Decanoate (n-C10:0) -> AMP + Decanoyl-ACP (n-C10:0ACP) + Diphosphate | cytosol | 6.2.1.20 | WP_062902697.1 | -
AACPS9: Acyl-[acyl-carrier-protein] synthetase  (n-C8:0) | Acyl carrier protein + ATP + Octanoate (n-C8:0) -> AMP + Octanoyl-ACP (n-C8:0ACP) + Diphosphate | cytosol | 6.2.1. | WP_062902697.1 | -
EAR161y: Enoyl-[acyl-carrier-protein] reductase (NADPH) (n-C16:1) | H+ + NADPH + Trans-3-cis-9-palmitoleoyl-[acyl-carrier protein] -> Cis-hexadec-9-enoyl-[acyl-carrier protein] (n-C16:1) + NADP+ | cytosol | 1.3.1.10 | WP_003047958.1 | -
EAR160y: Enoyl-[acyl-carrier-protein] reductase (NADPH) (n-C16:0) | H+ + NADPH + Trans-Hexadec-2-enoyl-[acyl-carrier protein] -> NADP+ + Palmitoyl-ACP (n-C16:0ACP) | cytosol | 1.3.1.10 | WP_003047958.1 | -
EAR140y: Enoyl-[acyl-carrier-protein] reductase (NADPH) (n-C14:0) | H+ + NADPH + Trans-Tetradec-2-enoyl-[acyl-carrier protein] -> Myristoyl-ACP (n-C14:0ACP) + NADP+ | cytosol | 2.3.1.86 | WP_003047958.1 | -
EAR120y: Enoyl-[acyl-carrier-protein] reductase (NADPH) (n-C12:0) | H+ + NADPH + Trans-Dodec-2-enoyl-[acyl-carrier protein] -> Dodecanoyl-ACP (n-C12:0ACP) + NADP+ | cytosol | 2.3.1.86 | WP_003047958.1 | -
EAR100y: Enoyl-[acyl-carrier-protein] reductase (NADPH) (n-C10:0) | H+ + NADPH + Trans-Dec-2-enoyl-[acyl-carrier protein] -> Decanoyl-ACP (n-C10:0ACP) + NADP+ | cytosol | 2.3.1.86 | WP_003047958.1 | -
T2DECAI: Trans-2-decenoyl-ACP isomerase | Trans-Dec-2-enoyl-[acyl-carrier protein] <-> Cis-dec-3-enoyl-[acyl-carrier protein] (n-C10:1) | cytosol | - | WP_062900581.1 | -
3OAS121: 3-oxoacyl-[acyl-carrier-protein] synthase (n-C12:1) | Cis-dec-3-enoyl-[acyl-carrier protein] (n-C10:1) + H+ + Malonyl-[acyl-carrier protein] -> 3-oxo-cis-dodec-5-enoyl-[acyl-carrier protein] + Acyl carrier protein + CO2 | cytosol | 2.3.1.41 | WP_003039414.1 or WP_062901562.1 or WP_062902745.1 | -
3OAR121: 3-oxoacyl-[acyl-carrier-protein] reductase (n-C12:1) | 3-oxo-cis-dodec-5-enoyl-[acyl-carrier protein] + H+ + NADPH -> (R)-3-hydroxy-cis-dodec-5-enoyl-[acyl-carrier protein] + NADP+ | cytosol | 1.1.1.100 | WP_003040073.1 or WP_062900795.1 or WP_062900915.1 or WP_062901663.1 or WP_062902942.1 | -
3HAD121: 3-hydroxyacyl-[acyl-carrier-protein] dehydratase (n-C12:1) | (R)-3-hydroxy-cis-dodec-5-enoyl-[acyl-carrier protein] -> H2O + Trans-3-cis-5-dodecenoyl-[acyl-carrier protein] | cytosol | 4.2.1.61 | WP_062900581.1 | -
EAR121x: Enoyl-[acyl-carrier-protein] reductase (NADH) (n-C12:1) | H+ + NADH + Trans-3-cis-5-dodecenoyl-[acyl-carrier protein] -> Cis-dodec-5-enoyl-[acyl-carrier protein] (n-C12:1) + NAD+ | cytosol | 1.3.1.9 | WP_003047958.1 or WP_062902947.1 | -
3OAS141: 3-oxoacyl-[acyl-carrier-protein] synthase (n-C14:1) | Cis-dodec-5-enoyl-[acyl-carrier protein] (n-C12:1) + H+ + Malonyl-[acyl-carrier protein] -> 3-oxo-cis-myristol-7-eoyl-[acyl-carrier protein] + Acyl carrier protein + CO2 | cytosol | 2.3.1.41 | WP_003039414.1 or WP_062901562.1 or WP_062902745.1 | -
3OAR141: 3-oxoacyl-[acyl-carrier-protein] reductase (n-C14:1) | 3-oxo-cis-myristol-7-eoyl-[acyl-carrier protein] + H+ + NADPH -> (R)-3-hydroxy-cis-myristol-7-eoyl-[acyl-carrier protein] + NADP+ | cytosol | 1.1.1.100 | WP_003040073.1 or WP_062900795.1 or WP_062900915.1 or WP_062901663.1 or WP_062902942.1 | -
3HAD141: 3-hydroxyacyl-[acyl-carrier-protein] dehydratase (n-C14:1) | (R)-3-hydroxy-cis-myristol-7-eoyl-[acyl-carrier protein] -> H2O + Trans-3-cis-7-myristoleoyl-[acyl-carrier protein] | cytosol | 4.2.1.61 | WP_062900581.1 | -
EAR141x: Enoyl-[acyl-carrier-protein] reductase (NADH) (n-C14:1) | H+ + NADH + Trans-3-cis-7-myristoleoyl-[acyl-carrier protein] -> NAD+ + Cis-tetradec-7-enoyl-[acyl-carrier protein] (n-C14:1) | cytosol | 1.3.1.9 | WP_003047958.1 or WP_062902947.1 | -
EAR141y: Enoyl-[acyl-carrier-protein] reductase (NADPH) (n-C14:1) | H+ + NADPH + Trans-3-cis-7-myristoleoyl-[acyl-carrier protein] -> NADP+ + Cis-tetradec-7-enoyl-[acyl-carrier protein] (n-C14:1) | cytosol | 1.3.1.10 | WP_003047958.1 | -
EAR121y: Enoyl-[acyl-carrier-protein] reductase (NADPH) (n-C12:1) | H+ + NADPH + Trans-3-cis-5-dodecenoyl-[acyl-carrier protein] -> Cis-dodec-5-enoyl-[acyl-carrier protein] (n-C12:1) + NADP+ | cytosol | 1.3.1.10 | WP_003047958.1 | -
EAR80y: Enoyl-[acyl-carrier-protein] reductase (NADPH) (n-C8:0) | H+ + NADPH + Trans-Oct-2-enoyl-[acyl-carrier protein] -> NADP+ + Octanoyl-ACP (n-C8:0ACP) | cytosol | 2.3.1.86 | WP_003047958.1 | -
EAR60y: Enoyl-[acyl-carrier-protein] reductase (NADPH) (n-C6:0) | H+ + NADPH + Trans-Hex-2-enoyl-[acyl-carrier protein] -> Hexanoyl-ACP (n-C6:0ACP) + NADP+ | cytosol | 2.3.1.86 | WP_003047958.1 | -
EAR40y: Enoyl-[acyl-carrier-protein] reductase (NADPH) (n-C4:0) | But-2-enoyl-[acyl-carrier protein] + H+ + NADPH -> Butyryl-ACP (n-C4:0ACP) + NADP+ | cytosol | 2.3.1.86 | WP_003047958.1 | -
ALAALAr: D-alanine-D-alanine ligase (reversible) | 2 D-Alanine + ATP <-> ADP + D-Alanyl-D-alanine + H+ + Phosphate | cytosol | 6.3.2.4 | WP_062900558.1 | -
UGMDDS: UDP-N-acetylmuramoyl-L-alanyl-D-glutamyl-meso-2,6-diaminopimeloyl-D-alanyl-D-alanine synthetase | D-Alanyl-D-alanine + ATP + UDP-N-acetylmuramoyl-L-alanyl-D-gamma-glutamyl-meso-2,6-diaminopimelate -> ADP + H+ + Phosphate + UDP-N-acetylmuramoyl-L-alanyl-D-glutamyl-meso-2,6-diaminopimeloyl-D-alanyl-D-alanine | cytosol | 6.3.2.10 | WP_062900565.1 | -
PAPPT3: Phospho-N-acetylmuramoyl-pentapeptide-transferase (meso-2,6-diaminopimelate) | Undecaprenyl phosphate + UDP-N-acetylmuramoyl-L-alanyl-D-glutamyl-meso-2,6-diaminopimeloyl-D-alanyl-D-alanine -> Undecaprenyl-diphospho-N-acetylmuramoyl-L-alanyl-D-glutamyl-meso-2,6-diaminopimeloyl-D-alanyl-D-alanine + UMP | cytosol | 2.7.8.13 | WP_062900564.1 | -
UAGPT3: UDP-N-acetylglucosamine-N-acetylmuramyl-(pentapeptide)pyrophosphoryl-undecaprenol N-acetylglucosamine transferase | UDP-N-acetyl-D-glucosamine + Undecaprenyl-diphospho-N-acetylmuramoyl-L-alanyl-D-glutamyl-meso-2,6-diaminopimeloyl-D-alanyl-D-alanine -> H+ + Undecaprenyl-diphospho-N-acetylmuramoyl-(N-acetylglucosamine)-L-ala-D-glu-meso-2,6-diaminopimeloyl-D-ala-D-ala + UDP | cytosol | 2.4.1.227 | WP_062900561.1 | -
ETHAAL: Ethanolamine ammonia-lyase | Ethanolamine -> Acetaldehyde + Ammonium | cytosol | 4.3.1.7 | - | -
FACOAL100t2pp: Fatty-acid-CoA ligase (decanoate transport via vectoral Co-A coupling) | ATP [cytosol] + CoA [cytosol] + Decanoate (n-C10:0) [periplasm] + H+ [periplasm] -> AMP [cytosol] + Decanoyl-CoA (n-C10:0CoA) [cytosol] + H+ [cytosol] + Diphosphate [cytosol] | several | - | WP_039575389.1 or WP_062900536.1 or WP_062900544.1 or WP_062901155.1 or WP_062902743.1 or WP_062902963.1 or WP_062903182.1 or WP_082820007.1 | -
FACOAE100: Fatty-acid-CoA thioesterase (decanoate) | Decanoyl-CoA (n-C10:0CoA) + H2O -> CoA + Decanoate (n-C10:0) + H+ | cytosol | 3.1.2.2 | WP_062901988.1 | -
FACOAL120t2pp: Fatty-acid-CoA ligase (dodecanoate transport via vectoral Co-A coupling) | ATP [cytosol] + CoA [cytosol] + Dodecanoate (n-C12:0) [periplasm] + H+ [periplasm] -> AMP [cytosol] + Dodecanoyl-CoA (n-C12:0CoA) [cytosol] + H+ [cytosol] + Diphosphate [cytosol] | several | - | WP_039575389.1 or WP_062900536.1 or WP_062900544.1 or WP_062901155.1 or WP_062902743.1 or WP_062902963.1 or WP_062903182.1 or WP_082820007.1 | -
FACOAE120: Fatty-acid-CoA thioesterase (dodecanoate) | Dodecanoyl-CoA (n-C12:0CoA) + H2O -> CoA + Dodecanoate (n-C12:0) + H+ | cytosol | 3.1.2.2 | WP_062901988.1 | -
FACOAL140t2pp: Fatty-acid-CoA ligase (tetradecanoate transport via vectoral Co-A coupling) | ATP [cytosol] + CoA [cytosol] + H+ [periplasm] + Tetradecanoate (n-C14:0) [periplasm] -> AMP [cytosol] + H+ [cytosol] + Diphosphate [cytosol] + Tetradecanoyl-CoA (n-C14:0CoA) [cytosol] | several | - | WP_039575389.1 or WP_062900536.1 or WP_062900544.1 or WP_062901155.1 or WP_062902743.1 or WP_062902963.1 or WP_062903182.1 or WP_082820007.1 | -
FACOAE140: Fatty-acid-CoA thioesterase (tetradecanoate) | H2O + Tetradecanoyl-CoA (n-C14:0CoA) -> CoA + H+ + Tetradecanoate (n-C14:0) | cytosol | 3.1.2.2 | WP_003041896.1 or WP_062901988.1 | -
FACOAL141t2pp: Fatty-acid-CoA ligase (tetradecenoate transport via vectoral Co-A coupling) | ATP [cytosol] + CoA [cytosol] + H+ [periplasm] + Tetradecenoate (n-C14:1) [periplasm] -> AMP [cytosol] + H+ [cytosol] + Diphosphate [cytosol] + Tetradecenoyl-CoA (n-C14:1CoA) [cytosol] | several | - | WP_039575389.1 or WP_062900536.1 or WP_062900544.1 or WP_062902743.1 or WP_062902963.1 or WP_062903182.1 or WP_082820007.1 | -
FACOAE141: Fatty-acid-CoA thioesterase (tetradecenoate) | H2O + Tetradecenoyl-CoA (n-C14:1CoA) -> CoA + H+ + Tetradecenoate (n-C14:1) | cytosol | - | WP_062901988.1 | -
FACOAL160t2pp: Fatty-acid-CoA ligase (hexadecanoate transport via vectoral Co-A coupling) | ATP [cytosol] + CoA [cytosol] + H+ [periplasm] + Hexadecanoate (n-C16:0) [periplasm] -> AMP [cytosol] + H+ [cytosol] + Palmitoyl-CoA (n-C16:0CoA) [cytosol] + Diphosphate [cytosol] | several | - | WP_039575389.1 or WP_062900536.1 or WP_062900544.1 or WP_062901155.1 or WP_062902743.1 or WP_062902963.1 or WP_062903182.1 or WP_082820007.1 | -
FACOAE160: Fatty-acid-CoA thioesterase (hexadecanoate) | H2O + Palmitoyl-CoA (n-C16:0CoA) -> CoA + H+ + Hexadecanoate (n-C16:0) | cytosol | 3.1.2.22 | WP_003041896.1 or WP_062901988.1 | -
FACOAL161t2pp: Fatty-acid-CoA ligase (hexadecenoate transport via vectoral Co-A coupling) | ATP [cytosol] + CoA [cytosol] + H+ [periplasm] + Hexadecenoate (n-C16:1) [periplasm] -> AMP [cytosol] + H+ [cytosol] + Hexadecenoyl-CoA (n-C16:1CoA) [cytosol] + Diphosphate [cytosol] | several | - | WP_039575389.1 or WP_062900536.1 or WP_062900544.1 or WP_062902743.1 or WP_062902963.1 or WP_062903182.1 or WP_082820007.1 | -
FACOAE161: Fatty-acid-CoA thioesterase (hexadecenoate) | H2O + Hexadecenoyl-CoA (n-C16:1CoA) -> CoA + H+ + Hexadecenoate (n-C16:1) | cytosol | - | WP_003041896.1 or WP_062901988.1 | -
FACOAL180t2pp: Fatty-acid-CoA ligase (octadecanoate transport via vectoral Co-A coupling) | ATP [cytosol] + CoA [cytosol] + H+ [periplasm] + Octadecanoate (n-C18:0) [periplasm] -> AMP [cytosol] + H+ [cytosol] + Diphosphate [cytosol] + Stearoyl-CoA (n-C18:0CoA) [cytosol] | several | - | WP_039575389.1 or WP_062900536.1 or WP_062900544.1 or WP_062902743.1 or WP_062902963.1 or WP_062903182.1 or WP_082820007.1 | -
FACOAE180: Fatty-acid-CoA thioesterase (octadecanoate) | H2O + Stearoyl-CoA (n-C18:0CoA) -> CoA + H+ + Octadecanoate (n-C18:0) | cytosol | 3.1.2.2 | WP_062901988.1 | -
FACOAL181t2pp: Fatty-acid-CoA ligase (octadecenoate transport via vectoral Co-A coupling) | ATP [cytosol] + CoA [cytosol] + H+ [periplasm] + Octadecenoate (n-C18:1) [periplasm] -> AMP [cytosol] + H+ [cytosol] + Octadecenoyl-CoA (n-C18:1CoA) [cytosol] + Diphosphate [cytosol] | several | - | WP_039575389.1 or WP_062900536.1 or WP_062900544.1 or WP_062902743.1 or WP_062902963.1 or WP_062903182.1 or WP_082820007.1 | -
FACOAE181: Fatty-acid-CoA thioesterase (octadecenoate) | H2O + Octadecenoyl-CoA (n-C18:1CoA) -> CoA + H+ + Octadecenoate (n-C18:1) | cytosol | - | WP_062901988.1 | -
FACOAL60t2pp: Fatty-acid-CoA ligase (hexanoate transport via vectoral Co-A coupling) | ATP [cytosol] + CoA [cytosol] + H+ [periplasm] + Hexanoate (n-C6:0) [periplasm] -> AMP [cytosol] + H+ [cytosol] + Hexanoyl-CoA (n-C6:0CoA) [cytosol] + Diphosphate [cytosol] | several | - | WP_039575389.1 or WP_062900536.1 or WP_062900544.1 or WP_062901155.1 or WP_062902743.1 or WP_062902963.1 or WP_062903182.1 or WP_082820007.1 | -
FACOAE60: Fatty-acid-CoA thioesterase (hexanoate) | H2O + Hexanoyl-CoA (n-C6:0CoA) -> CoA + H+ + Hexanoate (n-C6:0) | cytosol | - | WP_062901988.1 | -
FACOAL80t2pp: Fatty-acid-CoA ligase (octanoate transport via vectoral Co-A coupling) | ATP [cytosol] + CoA [cytosol] + H+ [periplasm] + Octanoate (n-C8:0) [periplasm] -> AMP [cytosol] + H+ [cytosol] + Octanoyl-CoA (n-C8:0CoA) [cytosol] + Diphosphate [cytosol] | several | - | WP_039575389.1 or WP_062900536.1 or WP_062900544.1 or WP_062901155.1 or WP_062902743.1 or WP_062902963.1 or WP_062903182.1 or WP_082820007.1 | -
FACOAE80: Fatty-acid-CoA thioesterase (octanoate) | H2O + Octanoyl-CoA (n-C8:0CoA) -> CoA + H+ + Octanoate (n-C8:0) | cytosol | - | WP_062901988.1 | -
G1PACT: Glucosamine-1-phosphate N-acetyltransferase | Acetyl-CoA + D-Glucosamine 1-phosphate -> N-Acetyl-D-glucosamine 1-phosphate + CoA + H+ | cytosol | 2.3.1.157 | WP_062902681.1 | -
UAGDP: UDP-N-acetylglucosamine diphosphorylase | N-Acetyl-D-glucosamine 1-phosphate + H+ + UTP -> Diphosphate + UDP-N-acetyl-D-glucosamine | cytosol | 2.7.7.23 | WP_062902681.1 | -
UAGCVT: UDP-N-acetylglucosamine 1-carboxyvinyltransferase | Phosphoenolpyruvate + UDP-N-acetyl-D-glucosamine -> Phosphate + UDP-N-acetyl-3-O-(1-carboxyvinyl)-D-glucosamine | cytosol | 2.5.1.7 | WP_003049268.1 | -
UAPGR: UDP-N-acetylenolpyruvoylglucosamine reductase | H+ + NADPH + UDP-N-acetyl-3-O-(1-carboxyvinyl)-D-glucosamine -> NADP+ + UDP-N-acetylmuramate | cytosol | 1.3.1.98 | WP_062900559.1 | -
UAMAS: UDP-N-acetylmuramoyl-L-alanine synthetase | L-Alanine + ATP + UDP-N-acetylmuramate -> ADP + H+ + Phosphate + UDP-N-acetylmuramoyl-L-alanine | cytosol | 6.3.2.8 | WP_062900560.1 | -
UAMAGS: UDP-N-acetylmuramoyl-L-alanyl-D-glutamate synthetase | ATP + D-Glutamate + UDP-N-acetylmuramoyl-L-alanine -> ADP + H+ + Phosphate + UDP-N-acetylmuramoyl-L-alanyl-D-glutamate | cytosol | 6.3.2.9 | WP_062900563.1 | -
UAAGDS: UDP-N-acetylmuramoyl-L-alanyl-D-glutamyl-meso-2,6-diaminopimelate synthetase | Meso-2,6-Diaminoheptanedioate + ATP + UDP-N-acetylmuramoyl-L-alanyl-D-glutamate -> ADP + H+ + Phosphate + UDP-N-acetylmuramoyl-L-alanyl-D-gamma-glutamyl-meso-2,6-diaminopimelate | cytosol | 6.3.2.13 | WP_062900566.1 | -
GALUi: UTP-glucose-1-phosphate uridylyltransferase (irreversible) | D-Glucose 1-phosphate + H+ + UTP -> Diphosphate + UDPglucose | cytosol | 2.7.7.9 | WP_062901693.1 | -
UDPGD: UDPglucose 6-dehydrogenase | H2O + 2 NAD+ + UDPglucose -> 3 H+ + 2 NADH + UDP-D-glucuronate | cytosol | 1.1.1.22 | WP_058812115.1 | -
GF6PTA: Glutamine-fructose-6-phosphate transaminase | D-Fructose 6-phosphate + L-Glutamine -> D-Glucosamine 6-phosphate + L-Glutamate | cytosol | 2.6.1.16 | WP_062902677.1 | -
PGAMT: Phosphoglucosamine mutase | D-Glucosamine 1-phosphate <-> D-Glucosamine 6-phosphate | cytosol | 5.4.2.10 | WP_062902319.1 | -
GLUR: Glutamate racemase | D-Glutamate <-> L-Glutamate | cytosol | 5.1.1.3 | WP_062902598.1 | -
MI1PP: Myo-inositol 1-phosphatase | H2O + 1D-myo-Inositol 1-phosphate -> Myo-Inositol + Phosphate | cytosol | 3.1.3.25 | WP_062901369.1 or WP_062902411.1 | -
UDCPDP: Undecaprenyl-diphosphatase | H2O + Undecaprenyl diphosphate -> H+ + Phosphate + Undecaprenyl phosphate | cytosol | - | WP_062900463.1 or WP_082819947.1 | -
GDPMNP: GDP-mannose phyrophosphatase | GDP-D-mannose + H2O -> GMP + 2 H+ + D-Mannose 1-phosphate | cytosol | 3.6.1.21 | - | -
MAN1PT2: Mannose-1-phosphate guanylyltransferase (GDP) | GDP + H+ + D-Mannose 1-phosphate -> GDP-D-mannose + Phosphate | cytosol | 2.7.7.22 | WP_062902309.1 | -

Genes: WP_062900581.1, WP_003040073.1, WP_062900795.1, WP_062900915.1, WP_062901663.1, WP_062902942.1, WP_003039414.1, WP_062901562.1, WP_062902745.1, WP_062902697.1, WP_062900558.1, WP_003047958.1, WP_062902947.1, WP_062901988.1, WP_003041896.1, WP_039575389.1, WP_062900536.1, WP_062900544.1, WP_062901155.1, WP_062902743.1, WP_062902963.1, WP_062903182.1, WP_082820007.1, WP_062902681.1, WP_062901693.1, WP_062902677.1, WP_062902598.1, WP_062902309.1, WP_062901369.1, WP_062902411.1, WP_062900564.1, WP_062902319.1, WP_062900566.1, WP_003049268.1, WP_062900561.1, WP_062900563.1, WP_062900560.1, WP_062900559.1, WP_062900463.1, WP_082819947.1, WP_058812115.1, WP_062900565.1